AGORA2 Brachyspira aalborgi PC4580III: Peptide metabolism
Organism: Brachyspira aalborgi PC4580III
18 reactions and 4 genes.

1. Hydrolysis of L-alanyl-L-aspartate, EC 3.4.11.23
   L-alanyl-L-aspartate + Water ⇌ L-alanine + L-aspartate  (cytosol)
   Genes: Brachyspira_aalborgi_PC4580III__.RAST.CDS.2020 or Brachyspira_aalborgi_PC4580III__.RAST.CDS.1931 or (Brachyspira_aalborgi_PC4580III__.RAST.CDS.138 or Brachyspira_aalborgi_PC4580III__.RAST.CDS.1690)

2. Hydrolysis of L-alanyl-L-glutamine, EC 3.4.11.23
   L-alanyl-L-glutamine + Water ⇌ L-alanine + L-glutamine  (cytosol)
   Genes: Brachyspira_aalborgi_PC4580III__.RAST.CDS.2020 or Brachyspira_aalborgi_PC4580III__.RAST.CDS.1931 or (Brachyspira_aalborgi_PC4580III__.RAST.CDS.138 or Brachyspira_aalborgi_PC4580III__.RAST.CDS.1690)

3. Hydrolysis of L-alanyl-L-glutamate, EC 3.4.11.23
   L-alanyl-L-glutamate + Water ⇌ L-alanine + L-glutamate  (cytosol)
   Genes: Brachyspira_aalborgi_PC4580III__.RAST.CDS.2020 or Brachyspira_aalborgi_PC4580III__.RAST.CDS.1931 or (Brachyspira_aalborgi_PC4580III__.RAST.CDS.138 or Brachyspira_aalborgi_PC4580III__.RAST.CDS.1690)

4. Hydrolysis of L-alanylglycine, EC 3.4.11.23
   L-alanylglycine + Water ⇌ L-alanine + Glycine  (cytosol)
   Genes: Brachyspira_aalborgi_PC4580III__.RAST.CDS.2020 or Brachyspira_aalborgi_PC4580III__.RAST.CDS.1931 or (Brachyspira_aalborgi_PC4580III__.RAST.CDS.138 or Brachyspira_aalborgi_PC4580III__.RAST.CDS.1690)

5. Hydrolysis of L-alanyl-L-histidine, EC 3.4.11.23
   L-alanyl-L-histidine + Water ⇌ L-alanine + L-histidine  (cytosol)
   Genes: Brachyspira_aalborgi_PC4580III__.RAST.CDS.2020 or Brachyspira_aalborgi_PC4580III__.RAST.CDS.1931 or (Brachyspira_aalborgi_PC4580III__.RAST.CDS.138 or Brachyspira_aalborgi_PC4580III__.RAST.CDS.1690)

6. Hydrolysis of L-alanyl-L-leucine, EC 3.4.11.23
   L-alanyl-L-leucine + Water ⇌ L-alanine + L-leucine  (cytosol)
   Genes: Brachyspira_aalborgi_PC4580III__.RAST.CDS.2020 or Brachyspira_aalborgi_PC4580III__.RAST.CDS.1931 or (Brachyspira_aalborgi_PC4580III__.RAST.CDS.1690 or Brachyspira_aalborgi_PC4580III__.RAST.CDS.138)

7. Hydrolysis of L-alanyl-L-threonine, EC 3.4.11.23
   L-alanyl-L-threonine + Water ⇌ L-alanine + L-threonine  (cytosol)
   Genes: Brachyspira_aalborgi_PC4580III__.RAST.CDS.2020 or Brachyspira_aalborgi_PC4580III__.RAST.CDS.1931 or (Brachyspira_aalborgi_PC4580III__.RAST.CDS.138 or Brachyspira_aalborgi_PC4580III__.RAST.CDS.1690)

8. Hydrolysis of L-methionyl-L-alanine, EC 3.4.11.23
   Water + L-methionyl-L-alanine ⇌ L-alanine + L-methionine  (cytosol)
   Genes: Brachyspira_aalborgi_PC4580III__.RAST.CDS.2020 or Brachyspira_aalborgi_PC4580III__.RAST.CDS.1931 or (Brachyspira_aalborgi_PC4580III__.RAST.CDS.138 or Brachyspira_aalborgi_PC4580III__.RAST.CDS.1690)

9. Hydrolysis of Glycyl-L-methionine, EC 3.4.11.23
   Glycyl-L-methionine + Water ⇌ Glycine + L-methionine  (cytosol)
   Genes: Brachyspira_aalborgi_PC4580III__.RAST.CDS.2020 or Brachyspira_aalborgi_PC4580III__.RAST.CDS.1931 or (Brachyspira_aalborgi_PC4580III__.RAST.CDS.138 or Brachyspira_aalborgi_PC4580III__.RAST.CDS.1690)

10. Hydrolysis of Glycyl-L-asparagine, EC 3.4.11.23
   Glycyl-L-asparagine + Water ⇌ L-asparagine + Glycine  (cytosol)
   Genes: Brachyspira_aalborgi_PC4580III__.RAST.CDS.2020 or Brachyspira_aalborgi_PC4580III__.RAST.CDS.1931 or (Brachyspira_aalborgi_PC4580III__.RAST.CDS.138 or Brachyspira_aalborgi_PC4580III__.RAST.CDS.1690)

11. Hydrolysis of Glycyl-L-aspartate, EC 3.4.11.23
   Glycyl-L-aspartate + Water ⇌ L-aspartate + Glycine  (cytosol)
   Genes: Brachyspira_aalborgi_PC4580III__.RAST.CDS.2020 or Brachyspira_aalborgi_PC4580III__.RAST.CDS.1931 or (Brachyspira_aalborgi_PC4580III__.RAST.CDS.138 or Brachyspira_aalborgi_PC4580III__.RAST.CDS.1690)

12. Hydrolysis of Glycyl-L-glutamine, EC 3.4.11.23
   Glycyl-L-glutamine + Water ⇌ L-glutamine + Glycine  (cytosol)
   Genes: Brachyspira_aalborgi_PC4580III__.RAST.CDS.2020 or Brachyspira_aalborgi_PC4580III__.RAST.CDS.1931 or (Brachyspira_aalborgi_PC4580III__.RAST.CDS.1690 or Brachyspira_aalborgi_PC4580III__.RAST.CDS.138)

13. Hydrolysis of Glycyl-L-glutamate, EC 3.4.11.23
   Glycyl-L-glutamate + Water ⇌ L-glutamate + Glycine  (cytosol)
   Genes: Brachyspira_aalborgi_PC4580III__.RAST.CDS.2020 or Brachyspira_aalborgi_PC4580III__.RAST.CDS.1931 or (Brachyspira_aalborgi_PC4580III__.RAST.CDS.1690 or Brachyspira_aalborgi_PC4580III__.RAST.CDS.138)

14. Hydrolysis of Glycylleucine, EC 3.4.11.2
   Glycylleucine + Water ⇌ Glycine + L-leucine  (cytosol)
   Genes: Brachyspira_aalborgi_PC4580III__.RAST.CDS.2020 or Brachyspira_aalborgi_PC4580III__.RAST.CDS.1931 or (Brachyspira_aalborgi_PC4580III__.RAST.CDS.138 or Brachyspira_aalborgi_PC4580III__.RAST.CDS.1690)

15. Hydrolysis of Glycylphenylalanine, EC 3.4.11.2
   Glycylphenylalanine + Water ⇌ Glycine + L-phenylalanine  (cytosol)
   Genes: Brachyspira_aalborgi_PC4580III__.RAST.CDS.2020 or Brachyspira_aalborgi_PC4580III__.RAST.CDS.1931 or (Brachyspira_aalborgi_PC4580III__.RAST.CDS.1690 or Brachyspira_aalborgi_PC4580III__.RAST.CDS.138)

16. Hydrolysis of Prolylglycine, EC 3.4.13.18
   Glycylproline + Water ⇌ Glycine + L-proline  (cytosol)
   Genes: Brachyspira_aalborgi_PC4580III__.RAST.CDS.2020 or Brachyspira_aalborgi_PC4580III__.RAST.CDS.1931 or (Brachyspira_aalborgi_PC4580III__.RAST.CDS.1690 or Brachyspira_aalborgi_PC4580III__.RAST.CDS.138)

17. Hydrolysis of Glycyl-L-tyrosine, EC 3.4.11.23
   Glycyl-L-tyrosine + Water ⇌ Glycine + L-tyrosine  (cytosol)
   Genes: Brachyspira_aalborgi_PC4580III__.RAST.CDS.2020 or Brachyspira_aalborgi_PC4580III__.RAST.CDS.1931 or (Brachyspira_aalborgi_PC4580III__.RAST.CDS.138 or Brachyspira_aalborgi_PC4580III__.RAST.CDS.1690)

18. Gly-Cys aminopeptidase
   Gly-Cys + Water → L-cysteine + Glycine  (cytosol)
   Genes: Brachyspira_aalborgi_PC4580III__.RAST.CDS.2020 or Brachyspira_aalborgi_PC4580III__.RAST.CDS.1931 or (Brachyspira_aalborgi_PC4580III__.RAST.CDS.1690 or Brachyspira_aalborgi_PC4580III__.RAST.CDS.138)

Genes: Brachyspira_aalborgi_PC4580III__.RAST.CDS.2020, Brachyspira_aalborgi_PC4580III__.RAST.CDS.1931, Brachyspira_aalborgi_PC4580III__.RAST.CDS.138, Brachyspira_aalborgi_PC4580III__.RAST.CDS.1690